Regulon: Oropetium_20150105_14820 targets
Species: Oropetium thomaeum
Database: PlantRegMap
Method: promoter motif matches that lie in conserved elements or pass the FunTFBS conservation filter

Targets with a functional binding site (FunTFBS) (8):
Oropetium_20150105_03063, Oropetium_20150105_05559, Oropetium_20150105_10865, Oropetium_20150105_12063, Oropetium_20150105_20154, Oropetium_20150105_20946, Oropetium_20150105_23062, Oropetium_20150105_24973

Targets with a motif in a conserved element (26):
Oropetium_20150105_08643, Oropetium_20150105_11796, Oropetium_20150105_16682, Oropetium_20150105_19191, Oropetium_20150105_10063, Oropetium_20150105_27035, Oropetium_20150105_03948, Oropetium_20150105_12617, Oropetium_20150105_25488, Oropetium_20150105_14943, Oropetium_20150105_04136, Oropetium_20150105_07616, Oropetium_20150105_13389, Oropetium_20150105_01240, Oropetium_20150105_27904, Oropetium_20150105_18383, Oropetium_20150105_00857, Oropetium_20150105_23934, Oropetium_20150105_14054, Oropetium_20150105_07615, Oropetium_20150105_18854, Oropetium_20150105_01320, Oropetium_20150105_28251, Oropetium_20150105_17300, Oropetium_20150105_09490,
Oropetium_20150105_13747
